One subsystem of Chlorella Ohadii GEM (fayazsoleymani/c_ohadii_GEM), a genome-scale metabolic model of Chlorella ohadii: 4 reactions and 4 genes.
The model file names no subsystems; reactions are grouped by the subsystem or pathway that their identifiers have in BiGG, VMH, KEGG or MetaCyc, so a group may be only a fragment of its pathway.

reaction | equation | compartment | EC | gene rule | PMID
malonate-CoA synthetase | CoA + malonate + ATP -> AMP + malonyl-CoA + diphosphate | cytoplasm | 6.2.1.76 | KAI7845884.1 | -
[acp] S-malonyltransferase;malonyl CoA-acyl carrier protein transacylase;malonyl CoA-acyl carrier protein transacylase, mitochondrial;[acyl-carrier protein] S-malonyltransferase;malonyl-CoA:ACP transacylase;[acyl-carrier-protein] S-malonyltransferase | Acyl-carrier protein + malonyl-CoA -> CoA + Malonyl-[acyl-carrier protein] | cytoplasm | - | KAI7846366.1 | -
beta-ketoacyl-ACP synthase | 2 H+ + 2 Malonyl-[acyl-carrier protein] -> Acetoacetyl-ACPs + 2 CO2 + Acyl-carrier protein | mitochondrion | - | KAI7836640.1 | -
[acp] S-malonyltransferase;malonyl CoA-acyl carrier protein transacylase;malonyl CoA-acyl carrier protein transacylase, mitochondrial;[acyl-carrier protein] S-malonyltransferase;malonyl-CoA:ACP transacylase;[acyl-carrier-protein] S-malonyltransferase_mitochondrion | malonyl-CoA + Acyl-carrier protein -> CoA + Malonyl-[acyl-carrier protein] | mitochondrion | - | KAI7843773.1 | -

Subsystem: fatty acid biosynthesis initiation (plant mitochondria)